Organism: Sphingobium xenophagum. Proteins placed by automatic annotation (unreviewed entries).

Member: UDP-N-acetylglucosamine diphosphorylase (EC 2.7.7.23); glucosamine-1-phosphate N-acetyltransferase (EC 2.3.1.157). Genes: glmU (MBESOW_P1451, A0A401J0N2)
  N-acetyl-alpha-D-glucosamine 1-phosphate + UTP + H(+) = UDP-N-acetyl-alpha-D-glucosamine + diphosphate [RHEA:13509]
  alpha-D-glucosamine 1-phosphate + acetyl-CoA = N-acetyl-alpha-D-glucosamine 1-phosphate + CoA + H(+) [RHEA:13725]

Pathway: LPS lipid A biosynthesis (bacterial outer membrane biogenesis) in Sphingobium xenophagum.
